# Novobiocin biosynthesis - Salinivirga cyanobacteriivorans
KEGG pathway blq00401
Organism: Salinivirga cyanobacteriivorans (Prokaryotes > Bacteria > Bacteroidota > Salinivirga)
The steps and any description are KEGG's general ones. This genome's genes are matched to them by orthology.
Class: Metabolism > Biosynthesis of other secondary metabolites

## Reactions
  L-Tyrosine <=> 3-(4-Hydroxyphenyl)pyruvate. L-Tyrosine + 2-Oxoglutarate <=> 3-(4-Hydroxyphenyl)pyruvate + L-Glutamate (R00734, EC 2.6.1.1, 2.6.1.9). Catalysed by aspartate aminotransferase: L21SP5_01438, aspC (L21SP5_01463); histidinol-phosphate aminotransferase: hisC (L21SP5_01742).
  Prephenate => 3-(4-Hydroxyphenyl)pyruvate. Prephenate + NAD+ <=> 3-(4-Hydroxyphenyl)pyruvate + CO2 + NADH + H+ (R01728, EC 1.3.1.12). Catalysed by prephenate dehydrogenase: tyrC (L21SP5_02745).
